One subsystem of AGORA2 Bacteroides uniformis str 3978 T3 i, a genome-scale metabolic model of Bacteroides uniformis str 3978 T3 i, version 2.01: 15 reactions and 24 genes.

- 5-Deoxyadenosine + Water → 5-deoxyribose + Adenine in the cytosol. 5-deoxyadenosine nuclosidase, no gene assigned.
- N-acetyl-L-glutamate(2-) + ATP → N-acetyl-L-gamma-glutamyl phosphate(3-) + ADP in the cytosol. acetylglutamate kinase (EC 2.7.2.8), encoded by M093_RS20565 or M093_RS03255. MetaNetX MNXR382.
- N(2)-acetyl-L-ornithine + Carbamoyl phosphate → N-Acetyl-L-citrulline + hydrogenphosphate in the cytosol. N-acetylornithine carbamoyltransferase (EC 2.1.3.9), encoded by M093_RS19760 or M093_RS14725 or M093_RS19950. MetaNetX MNXR8742.
- N(2)-acetyl-L-ornithine + 2-Oxoglutarate ⇌ 2-acetamido-5-oxopentanoate + L-glutamate in the cytosol. acetylornithine transaminase (EC 2.6.1.11), encoded by M093_RS14615. MetaNetX MNXR30610.
- ATP + L-glutamate → ADP + L-Glutamate 5-phosphate in the cytosol. glutamate 5-kinase (EC 2.7.2.11), encoded by M093_RS19940 or M093_RS14715 or M093_RS19770. MetaNetX MNXR32778.
- L-Glutamate 5-phosphate + proton + Nicotinamide adenine dinucleotide phosphate - reduced ⇌ L-Glutamate 5-semialdehyde + Nicotinamide adenine dinucleotide phosphate + hydrogenphosphate in the cytosol. Glutamate-5-semialdehyde dehydrogenase, reversible (EC 1.2.1.41), encoded by M093_RS19945 or M093_RS14720 or M093_RS19765. MetaNetX MNXR2454.
- L-arginine + proton → agmatinium(2+) + Carbon dioxide in the cytosol. arginine decarboxylase (EC 4.1.1.19), encoded by M093_RS20570 or M093_RS03250. MetaNetX MNXR778.
- agmatinium(2+) + Water → N-Carbamoylputrescine + Ammonium in the cytosol. Agmantine deiminase (EC 3.5.3.12), encoded by M093_RS07480. MetaNetX MNXR81576.
- 2-Oxoglutarate + erythro-4-hydroxy-L-glutamate(1-) → 4-hydroxy-2-oxoglutarate(2-) + L-glutamate in the cytosol. L-Erythro-4-Hydroxyglutamate:2-Oxoglutarate Aminotransferase (EC 2.6.1.1), encoded by M093_RS13990 or M093_RS08790 or M093_RS05950 or M093_RS16620. MetaNetX MNXR33771.
- 4-hydroxy-2-oxoglutarate(2-) ⇌ glyoxylate + Pyruvate in the cytosol. 2-dehydro-3-deoxy-phosphogluconate aldolase (EC 4.1.2.14), encoded by M093_RS08565 and M093_RS08565. MetaNetX MNXR1487.
- 5-Methylthioadenosine + Water → 5-Methylthio-D-ribose + Adenine in the cytosol. methylthioadenosine nucleosidase (EC 3.2.2.16), encoded by (M093_RS01135 or M093_RS13215) and (M093_RS01135 or M093_RS13215). MetaNetX MNXR3638.
- Nicotinamide adenine dinucleotide phosphate + L-proline ⇌ 1-Pyrroline-5-carboxylate + 2 proton + Nicotinamide adenine dinucleotide phosphate - reduced in the cytosol. L-ProlineNADP+ 5-oxidoreductase (EC 1.5.1.2), encoded by M093_RS14620. MetaNetX MNXR7299.
- Nicotinamide adenine dinucleotide + L-proline → 1-Pyrroline-5-carboxylate + 2 proton + Nicotinamide adenine dinucleotide - reduced in the cytosol. L-ProlineNAD+ 5-Oxidoreductase (EC 1.5.1.2, 1.5.99.8), encoded by M093_RS14620. Rhea 14108; KEGG R01248; MetaNetX MNXR102303.
- Acetyl-CoA + Spermidine → N(1)-acetylspermidinium(2+) + Coenzyme A + proton in the cytosol. Spermidine acetyltransferase (EC 2.3.1.57), encoded by M093_RS05930. MetaNetX MNXR104491.
- Acetyl-CoA + Spermidine → Coenzyme A + proton + N(8)-acetylspermidinium(2+) in the cytosol. Spermidine acetyltransferase (N8) (EC 2.3.1.57, 2.6.1.29), encoded by M093_RS05930. MetaNetX MNXR104492.

Subsystem: Arginine and proline metabolism